Subunit: ABLIM1
Organism: Homo sapiens

Predicted complexes listed under this subunit:
1. ABLIM1, CPPED1, SEPSECS [hu.MAP2]
2. ABLIM1, CYB5D2, CPPED1, SEPSECS [hu.MAP2]